L-homocysteine biosynthesis in Cettia cetti

Class: Amino-acid biosynthesis. Proteins placed by automatic annotation (unreviewed entries).

Sub-pathway: L-homocysteine from S-adenosyl-L-homocysteine
Step 1 of 1: adenosylhomocysteinase (EC 3.13.2.1). Genes: Ahcyb (CETCET_R06463, A0A7L3QPR2)
  S-adenosyl-L-homocysteine + H2O = L-homocysteine + adenosine [RHEA:21708]
